# Protein homeostasis > protein quality control > smallHsp holdase chaperone activities > class-M-I protein

Organism: Cucumis sativus
Source: MapMan bin assignment (MapMan store resource 536)

Genes assigned to this bin (2):
- csav3_3g002770
- csav3_3g002780

Identifier: 19.1.8.8
Parent bin: Protein homeostasis > protein quality control > smallHsp holdase chaperone activities
